Pathway: Viral life cycle - HIV-1 - Microbacterium neungamense
KEGG pathway mnf03250
Organism: Microbacterium neungamense (Prokaryotes > Bacteria > Actinomycetota > Microbacterium)
Derived from the reference map by orthology, which does not show that the pathway is active here.
Class: Genetic Information Processing > Information processing in viruses

[Genes]
- JSY13_00130: peptidylprolyl isomerase [K03767; EC 5.2.1.8]
